Organism: Solanum tuberosum
Source: MapMan bin assignment (Mercator4 v7, UniTato)

Genes assigned to this bin (3):
- Soltu.DM.03G025020
- Soltu.DM.03G025030
- Soltu.DM.04G028150

MapMan bin: Multi-process regulation > TOR (Target Of Rapamycin) signalling > TOR kinase substrates > TOR-dependent regulatory protein *(MRF) of protein translation
Identifier: 27.10.2.2
Parent bin: Multi-process regulation > TOR (Target Of Rapamycin) signalling > TOR kinase substrates
